Organism: Shewanella fodinae. Proteins placed by automatic annotation (unreviewed entries).

Member: anhydro-N-acetylmuramic acid kinase (EC 2.7.1.170). Genes: anmK (EDC91_10434, A0A4R2FHY9)
  1,6-anhydro-N-acetyl-beta-muramate + ATP + H2O = N-acetyl-D-muramate 6-phosphate + ADP + H(+) [RHEA:24952]
Member: UDP-N-acetylmuramate L-alanyl-gamma-D-glutamyl-meso-2,6-diaminoheptanedioate ligase (EC 6.3.2.45). Genes: mpl (EDC91_12445, A0A4R2FHB4)
  UDP-N-acetyl-alpha-D-muramate + L-alanyl-gamma-D-glutamyl-meso-2,6-diaminopimelate + ATP = UDP-N-acetyl-alpha-D-muramoyl-L-alanyl-gamma-D-glutamyl-meso-2,6-diaminopimelate + ADP + phosphate + H(+) [RHEA:29563]
Other members. Genes: nagZ (EDC91_10993, A0A4R2FC03)

Pathway: peptidoglycan recycling (cell wall biogenesis) in Shewanella fodinae.
